L-glutamate biosynthesis via GLT pathway in Haemonchus placei

Class: Amino-acid biosynthesis. Proteins placed by automatic annotation (unreviewed entries).

Sub-pathway: L-glutamate from 2-oxoglutarate and L-glutamine (NAD(+) route)
Step 1 of 1: glutamate synthase (NADH) (EC 1.4.1.14). Genes: HPLM_LOCUS6006 (A0A158QL86)
  2 L-glutamate + NAD(+) = L-glutamine + 2-oxoglutarate + NADH + H(+) [RHEA:13753]
